AGORA2 Streptococcus peroris ATCC 700780: Tyrosine metabolism
Organism: Streptococcus peroris ATCC 700780
4 reactions and 7 genes.

reaction | equation | compartment | EC | gene rule | PMID
3, 4-Dihydroxyphenylethyleneglycol:NAD+ Oxidoreductase | 3,4-Dihydroxymandelaldehyde + proton + Nicotinamide adenine dinucleotide - reduced <-> 3,4-Dihydroxyphenylethyleneglycol + Nicotinamide adenine dinucleotide | cytosol | 1.1.1.1 | g.3605.peg.1015 or g.3605.peg.1436 | -
prephenate dehydrogenase | Nicotinamide adenine dinucleotide + Prephenate -> 3-(4-hydroxyphenyl)pyruvate + Carbon dioxide + Nicotinamide adenine dinucleotide - reduced | cytosol | 1.3.1.12 | 888746.3.1175_15.peg | -
Tyrosine Transaminase | 2-Oxoglutarate + L-tyrosine <-> 3-(4-hydroxyphenyl)pyruvate + L-glutamate | cytosol | 2.6.1.1, 2.6.1.5, 2.6.1.57, 2.6.1.9 | 888746.3.1136_21.peg or 888746.3.15_18.peg or 888746.3.902_21.peg | -
PrephenateNADP+ oxidoreductase(decarboxylating) | Nicotinamide adenine dinucleotide phosphate + Prephenate -> 3-(4-hydroxyphenyl)pyruvate + Carbon dioxide + Nicotinamide adenine dinucleotide phosphate - reduced | cytosol | 1.3.1.13 | g.3605.peg.446 | -